Lentzea soli JCM 32384

Carbohydrate-active enzymes of this genome, by CAZy family (locus or protein name [GenBank protein]).
Taxonomy ID: 2126011
Lineage: cellular organisms; Bacteria; Bacillati; Actinomycetota; Actinomycetes; Pseudonocardiales; Pseudonocardiaceae; Lentzea
Glycoside Hydrolases (GH) in 270 proteins; GlycosylTransferases (GT) in 105 proteins; Polysaccharide Lyases (PL) in 16 proteins; Carbohydrate Esterases (CE) in 23 proteins; Auxiliary Activitys (AA) in 6 proteins; Carbohydrate-Binding Modules (CBM) in 175 proteins

GH1
  GCM10027618_86140 [BGA23397.1]
  GCM10027618_47770 [BGA19560.1]
  GCM10027618_25800 [BGA17363.1]
  GCM10027618_97270 [BGA24510.1]
GH2
  GCM10027618_73290 [BGA22112.1]
  GCM10027618_84620 [BGA23245.1]
  GCM10027618_02400 [BGA15023.1]
  GCM10027618_85320 [BGA23315.1]
  GCM10027618_00310 [BGA14814.1]
  GCM10027618_84790 [BGA23262.1]
  GCM10027618_43790 [BGA19162.1]
  GCM10027618_84820 (fragment) [BGA23265.1]
GH2+CBM13
  GCM10027618_97980 [BGA24581.1]
  GCM10027618_89860 [BGA23769.1]
GH2+CBM42+CBM42
  GCM10027618_09770 [BGA15760.1]
GH2+CBM51
  GCM10027618_80260 [BGA22809.1]
GH3
  GCM10027618_08470 [BGA15630.1]
  GCM10027618_97900 [BGA24573.1]
  GCM10027618_06060 [BGA15389.1]
  GCM10027618_50610 [BGA19844.1]
  GCM10027618_76700 [BGA22453.1]
  GCM10027618_66190 [BGA21402.1]
  GCM10027618_52350 [BGA20018.1]
  GCM10027618_85050 [BGA23288.1]
GH3+CBM6
  GCM10027618_97210 [BGA24504.1]
  GCM10027618_85450 [BGA23328.1]
GH4
  GCM10027618_70300 [BGA21813.1]
  GCM10027618_52050 [BGA19988.1]
GH5
  GCM10027618_71370 [BGA21920.1]
  GCM10027618_00200 [BGA14803.1]
  GCM10027618_75140 [BGA22297.1]
  GCM10027618_65410 [BGA21324.1]
  GCM10027618_80690 [BGA22852.1]
GH5+CBM2
  GCM10027618_97300 [BGA24513.1]
GH5+CBM46
  GCM10027618_84810 [BGA23264.1]
GH6
  GCM10027618_05350 [BGA15318.1]
GH6+CBM2
  GCM10027618_84730 [BGA23256.1]
  GCM10027618_97550 [BGA24538.1]
GH9
  GCM10027618_31060 [BGA17889.1]
GH9+CBM3+CBM3
  GCM10027618_97230 [BGA24506.1]
GH10
  GCM10027618_85100 [BGA23293.1]
  GCM10027618_78010 [BGA22584.1]
GH10+CBM13+GH62
  GCM10027618_91400 [BGA23923.1]
GH10+CBM2
  GCM10027618_88460 [BGA23629.1]
  GCM10027618_97560 [BGA24539.1]
GH11
  GCM10027618_87210 [BGA23504.1]
GH12
  GCM10027618_97930 [BGA24576.1]
  GCM10027618_88120 [BGA23595.1]
GH13
  GCM10027618_10630 [BGA15846.1]
  GCM10027618_83310 (fragment) [BGA23114.1]
  GCM10027618_13700 (TreY) [BGA16153.1]
  GCM10027618_31590 [BGA17942.1]
  GCM10027618_62180 [BGA21001.1]
  GCM10027618_03930 (fragment) [BGA15176.1]
  GCM10027618_31600 (TreS) [BGA17943.1]
  GCM10027618_65070 [BGA21290.1]
  GCM10027618_81750 [BGA22958.1]
GH13+CBM41+CBM41+CBM48+GH13
  GCM10027618_65750 (PulA) [BGA21358.1]
GH15
  GCM10027618_86530 [BGA23436.1]
  GCM10027618_43800 [BGA19163.1]
  GCM10027618_51900 (OtsB) [BGA19973.1]
  GCM10027618_90660 [BGA23849.1]
  GCM10027618_81840 [BGA22967.1]
GH16
  GCM10027618_78080 [BGA22591.1]
  GCM10027618_85300 [BGA23313.1]
GH16+CBM13
  GCM10027618_12220 [BGA16005.1]
GH16+CBM32+CBM12
  GCM10027618_24750 [BGA17258.1]
GH16+CBM6
  GCM10027618_64490 [BGA21232.1]
GH18
  GCM10027618_38860 (fragment) [BGA18669.1]
  GCM10027618_44540 [BGA19237.1]
  GCM10027618_84200 [BGA23203.1]
  GCM10027618_58490 [BGA20632.1]
  GCM10027618_38050 [BGA18588.1]
GH18+CBM13
  GCM10027618_83920 [BGA23175.1]
GH18+CBM5
  GCM10027618_07040 [BGA15487.1]
GH19
  GCM10027618_76890 [BGA22472.1]
  GCM10027618_08790 [BGA15662.1]
GH20
  GCM10027618_96870 (fragment) [BGA24470.1]
  GCM10027618_64680 [BGA21251.1]
  GCM10027618_52840 (fragment) [BGA20067.1]
  GCM10027618_01240 [BGA14907.1]
GH20+CBM5
  GCM10027618_61810 [BGA20964.1]
GH25
  GCM10027618_04810 (fragment) [BGA15264.1]
  GCM10027618_43890 [BGA19172.1]
GH25+CBM50+CBM50
  GCM10027618_46490 [BGA19432.1]
GH27
  GCM10027618_03090 [BGA15092.1]
GH27+CBM13
  GCM10027618_97490 [BGA24532.1]
  GCM10027618_66480 [BGA21431.1]
  GCM10027618_89880 (fragment) [BGA23771.1]
GH27+CBM35
  GCM10027618_05920 [BGA15375.1]
GH27+CBM51
  GCM10027618_13570 [BGA16140.1]
  GCM10027618_62840 [BGA21067.1]
  GCM10027618_63110 [BGA21094.1]
GH28
  GCM10027618_19340 [BGA16717.1]
  GCM10027618_22900 (Pelb_2) [BGA17073.1]
  GCM10027618_65620 [BGA21345.1]
  GCM10027618_36250 [BGA18408.1]
  GCM10027618_13430 [BGA16126.1]
  GCM10027618_13440 (Pelb_1) [BGA16127.1]
GH29
  GCM10027618_36820 [BGA18465.1]
GH29+CBM32+CBM13
  GCM10027618_18190 [BGA16602.1]
GH29+CBM32+CBM35
  GCM10027618_19430 [BGA16726.1]
GH30
  GCM10027618_84880 [BGA23271.1]
  GCM10027618_85020 [BGA23285.1]
GH30+CBM13
  GCM10027618_85350 [BGA23318.1]
  GCM10027618_08160 [BGA15599.1]
GH30+CBM32
  GCM10027618_73330 [BGA22116.1]
GH31
  GCM10027618_97850 [BGA24568.1]
  GCM10027618_97390 [BGA24522.1]
  GCM10027618_84690 (YicI) [BGA23252.1]
  GCM10027618_13450 [BGA16128.1]
GH32+CBM38
  GCM10027618_82780 (LevB) (fragment) [BGA23061.1]
GH33
  GCM10027618_60570 [BGA20840.1]
GH35
  GCM10027618_73250 [BGA22108.1]
GH36
  GCM10027618_23170 [BGA17100.1]
  GCM10027618_97830 [BGA24566.1]
  GCM10027618_82280 [BGA23011.1]
  GCM10027618_06520 [BGA15435.1]
GH38
  GCM10027618_85130 [BGA23296.1]
  GCM10027618_65400 [BGA21323.1]
  GCM10027618_70290 [BGA21812.1]
  GCM10027618_45510 [BGA19334.1]
GH39
  GCM10027618_62010 [BGA20984.1]
GH39+CBM13
  GCM10027618_91460 [BGA23929.1]
  GCM10027618_97400 [BGA24523.1]
GH39+CBM35+CBM35
  GCM10027618_82320 [BGA23015.1]
GH39+CBM35+CBM35+CBM35
  GCM10027618_85660 [BGA23349.1]
GH42
  GCM10027618_97840 [BGA24567.1]
  GCM10027618_54750 [BGA20258.1]
  GCM10027618_85470 [BGA23330.1]
  GCM10027618_04630 [BGA15246.1]
GH43
  GCM10027618_02550 [BGA15038.1]
GH43+CBM13
  GCM10027618_82900 [BGA23073.1]
  GCM10027618_18210 [BGA16604.1]
GH43+CBM42
  GCM10027618_60630 [BGA20846.1]
  GCM10027618_86960 [BGA23479.1]
  GCM10027618_18180 [BGA16601.1]
  GCM10027618_08240 [BGA15607.1]
  GCM10027618_82890 [BGA23072.1]
  GCM10027618_18170 [BGA16600.1]
  GCM10027618_86950 [BGA23478.1]
  GCM10027618_82910 [BGA23074.1]
GH43+CBM6
  GCM10027618_97570 [BGA24540.1]
GH43+CBM91
  GCM10027618_85110 [BGA23294.1]
  GCM10027618_90010 [BGA23784.1]
  GCM10027618_97820 [BGA24565.1]
GH43+CBM91+CBM13
  GCM10027618_18200 [BGA16603.1]
GH43+GH43
  GCM10027618_08110 [BGA15594.1]
  GCM10027618_86090 [BGA23392.1]
GH46
  GCM10027618_62960 (Csna_1) [BGA21079.1]
  GCM10027618_62970 (Csna_2) [BGA21080.1]
GH47
  GCM10027618_31840 (fragment) [BGA17967.1]
GH51
  GCM10027618_08250 [BGA15608.1]
GH51+CBM2
  GCM10027618_97290 [BGA24512.1]
GH54+CBM13
  GCM10027618_01090 [BGA14892.1]
  GCM10027618_97420 [BGA24525.1]
  GCM10027618_91490 [BGA23932.1]
GH57
  GCM10027618_31330 [BGA17916.1]
GH63
  GCM10027618_85710 [BGA23354.1]
GH64
  GCM10027618_11200 [BGA15903.1]
GH65
  GCM10027618_11180 [BGA15901.1]
GH73
  GCM10027618_95680 [BGA24351.1]
GH74
  GCM10027618_54460 [BGA20229.1]
GH75
  GCM10027618_15520 [BGA16335.1]
GH76
  GCM10027618_44620 (fragment) [BGA19245.1]
GH77
  GCM10027618_73100 (fragment) [BGA22093.1]
  GCM10027618_13740 (MalQ) [BGA16157.1]
GH78
  GCM10027618_90120 (fragment) [BGA23795.1]
GH79
  GCM10027618_81440 [BGA22927.1]
GH85
  GCM10027618_13140 [BGA16097.1]
GH88
  GCM10027618_50880 [BGA19871.1]
  GCM10027618_11960 [BGA15979.1]
GH89
  GCM10027618_08820 [BGA15665.1]
GH92
  GCM10027618_76930 [BGA22476.1]
  GCM10027618_03740 [BGA15157.1]
  GCM10027618_60300 (fragment) [BGA20813.1]
  GCM10027618_31820 [BGA17965.1]
  GCM10027618_31390 [BGA17922.1]
GH93+CBM13
  GCM10027618_04640 [BGA15247.1]
  GCM10027618_87950 [BGA23578.1]
GH95
  GCM10027618_18380 [BGA16621.1]
  GCM10027618_35710 [BGA18354.1]
  GCM10027618_85490 (fragment) [BGA23332.1]
  GCM10027618_03100 [BGA15093.1]
  GCM10027618_05890 [BGA15372.1]
  GCM10027618_78460 [BGA22629.1]
  GCM10027618_62830 [BGA21066.1]
  GCM10027618_13590 [BGA16142.1]
  GCM10027618_85480 (fragment) [BGA23331.1]
GH95+CBM13
  GCM10027618_89870 [BGA23770.1]
  GCM10027618_97590 [BGA24542.1]
GH97
  GCM10027618_25520 [BGA17335.1]
  GCM10027618_64340 (fragment) [BGA21217.1]
GH97+CBM51
  GCM10027618_78000 [BGA22583.1]
  GCM10027618_81620 [BGA22945.1]
  GCM10027618_62790 (fragment) [BGA21062.1]
GH105
  GCM10027618_13960 [BGA16179.1]
  GCM10027618_56940 [BGA20477.1]
GH114
  GCM10027618_50960 [BGA19879.1]
GH121
  GCM10027618_02540 [BGA15037.1]
GH127
  GCM10027618_02610 (fragment) [BGA15044.1]
GH130
  GCM10027618_32920 [BGA18075.1]
GH141+CBM13
  GCM10027618_91420 (fragment) [BGA23925.1]
  GCM10027618_18220 [BGA16605.1]
GH146
  GCM10027618_97640 (fragment) [BGA24547.1]
  GCM10027618_02560 [BGA15039.1]
  GCM10027618_85520 (fragment) [BGA23335.1]
  GCM10027618_87670 [BGA23550.1]
GH146+CBM13+CBMnc
  GCM10027618_60620 [BGA20845.1]
GH154
  GCM10027618_75360 [BGA22319.1]
  GCM10027618_84890 [BGA23272.1]
GH171
  GCM10027618_50600 [BGA19843.1]
GH184
  GCM10027618_59330 [BGA20716.1]
  GCM10027618_31050 [BGA17888.1]
GHnc
  GCM10027618_55600 [BGA20343.1]
  GCM10027618_82770 [BGA23060.1]
  GCM10027618_05150 [BGA15298.1]
  GCM10027618_55150 [BGA20298.1]
  GCM10027618_76010 [BGA22384.1]
  GCM10027618_44130 [BGA19196.1]
  GCM10027618_03920 [BGA15175.1]
  GCM10027618_45450 (fragment) [BGA19328.1]
  GCM10027618_06300 [BGA15413.1]
  GCM10027618_86350 (fragment) [BGA23418.1]
  GCM10027618_55430 [BGA20326.1]
  GCM10027618_75120 [BGA22295.1]
  GCM10027618_40930 [BGA18876.1]
  GCM10027618_45460 (fragment) [BGA19329.1]
GHnc+CBM50
  GCM10027618_53240 [BGA20107.1]
GT1
  GCM10027618_20930 [BGA16876.1]
  GCM10027618_34120 [BGA18195.1]
  GCM10027618_76460 (fragment) [BGA22429.1]
  GCM10027618_34360 [BGA18219.1]
  GCM10027618_34370 [BGA18220.1]
  GCM10027618_84330 (IroB) [BGA23216.1]
  GCM10027618_76310 [BGA22414.1]
  GCM10027618_96970 [BGA24480.1]
  GCM10027618_30220 (fragment) [BGA17805.1]
  GCM10027618_60020 [BGA20785.1]
  GCM10027618_06090 [BGA15392.1]
  GCM10027618_05290 [BGA15312.1]
  GCM10027618_73790 [BGA22162.1]
  GCM10027618_24340 [BGA17217.1]
  GCM10027618_77450 [BGA22528.1]
  GCM10027618_21440 (fragment) [BGA16927.1]
  GCM10027618_08930 [BGA15676.1]
  GCM10027618_86740 (fragment) [BGA23457.1]
GT2
  GCM10027618_67340 [BGA21517.1]
  GCM10027618_60040 (fragment) [BGA20787.1]
  GCM10027618_55960 [BGA20379.1]
  GCM10027618_90480 [BGA23831.1]
  GCM10027618_48860 [BGA19669.1]
  GCM10027618_48890 [BGA19672.1]
  GCM10027618_48900 [BGA19673.1]
  GCM10027618_37050 [BGA18488.1]
  GCM10027618_48980 [BGA19681.1]
  GCM10027618_31950 [BGA17978.1]
  GCM10027618_48970 [BGA19680.1]
  GCM10027618_71960 [BGA21979.1]
  GCM10027618_33310 [BGA18114.1]
  GCM10027618_37020 (fragment) [BGA18485.1]
  GCM10027618_61880 [BGA20971.1]
  GCM10027618_11250 [BGA15908.1]
  GCM10027618_62430 (fragment) [BGA21026.1]
  GCM10027618_48850 [BGA19668.1]
  GCM10027618_49030 [BGA19686.1]
  GCM10027618_83780 [BGA23161.1]
  GCM10027618_73300 [BGA22113.1]
  GCM10027618_27550 [BGA17538.1]
  GCM10027618_48960 [BGA19679.1]
  GCM10027618_34060 [BGA18189.1]
  GCM10027618_03680 [BGA15151.1]
  GCM10027618_77760 [BGA22559.1]
  GCM10027618_36920 [BGA18475.1]
GT2+GT4
  GCM10027618_77870 [BGA22570.1]
GT2+GTnc
  GCM10027618_37080 [BGA18491.1]
GT4
  GCM10027618_37030 [BGA18486.1]
  GCM10027618_16070 [BGA16390.1]
  GCM10027618_61480 (fragment) [BGA20931.1]
  GCM10027618_32900 [BGA18073.1]
  GCM10027618_14470 [BGA16230.1]
  GCM10027618_56050 [BGA20388.1]
  GCM10027618_03590 [BGA15142.1]
  GCM10027618_72000 [BGA21983.1]
  GCM10027618_42130 (MshA) [BGA18996.1]
  GCM10027618_67350 [BGA21518.1]
  GCM10027618_77880 [BGA22571.1]
  GCM10027618_55990 (fragment) [BGA20382.1]
  GCM10027618_92970 (fragment) [BGA24080.1]
  GCM10027618_08100 [BGA15593.1]
  GCM10027618_93030 [BGA24086.1]
  GCM10027618_41370 [BGA18920.1]
  GCM10027618_48020 [BGA19585.1]
  GCM10027618_57520 (GlgA) [BGA20535.1]
  GCM10027618_33650 [BGA18148.1]
  GCM10027618_41380 [BGA18921.1]
  GCM10027618_71990 [BGA21982.1]
  GCM10027618_90490 [BGA23832.1]
  GCM10027618_60310 [BGA20814.1]
  GCM10027618_48000 [BGA19583.1]
  GCM10027618_69120 [BGA21695.1]
  GCM10027618_56000 [BGA20383.1]
  GCM10027618_37090 [BGA18492.1]
  GCM10027618_03600 [BGA15143.1]
  GCM10027618_04760 [BGA15259.1]
  GCM10027618_31340 [BGA17917.1]
  GCM10027618_92940 [BGA24077.1]
  GCM10027618_37040 [BGA18487.1]
GT4+GT4
  GCM10027618_33660 [BGA18149.1]
GT9
  GCM10027618_03610 [BGA15144.1]
  GCM10027618_03670 [BGA15150.1]
GT20
  GCM10027618_51910 [BGA19974.1]
GT28
  GCM10027618_27160 (MurG) [BGA17499.1]
GT35
  GCM10027618_31560 (GlgP) [BGA17939.1]
GT39
  GCM10027618_55070 [BGA20290.1]
GT51
  GCM10027618_13870 [BGA16170.1]
  GCM10027618_50220 [BGA19805.1]
  GCM10027618_46570 [BGA19440.1]
GT81
  GCM10027618_57330 [BGA20516.1]
GT87
  GCM10027618_00260 [BGA14809.1]
  GCM10027618_56930 [BGA20476.1]
  GCM10027618_02360 [BGA15019.1]
  GCM10027618_02350 [BGA15018.1]
GT119
  GCM10027618_47650 [BGA19548.1]
  GCM10027618_27170 (FtsW) [BGA17500.1]
GTnc
  GCM10027618_05000 [BGA15283.1]
  GCM10027618_92960 [BGA24079.1]
  GCM10027618_24580 [BGA17241.1]
GTnc+GT4
  GCM10027618_59540 [BGA20737.1]
PL1
  GCM10027618_86000 (PelA) [BGA23383.1]
PL1+CE8
  GCM10027618_85940 [BGA23377.1]
PL3
  GCM10027618_85990 [BGA23382.1]
PL6
  GCM10027618_66240 [BGA21407.1]
  GCM10027618_44760 [BGA19259.1]
  GCM10027618_66250 [BGA21408.1]
PL9
  GCM10027618_85380 [BGA23321.1]
PL11
  GCM10027618_85370 [BGA23320.1]
  GCM10027618_85440 [BGA23327.1]
PL20
  GCM10027618_77560 [BGA22539.1]
PL31
  GCM10027618_01870 (fragment) [BGA14970.1]
PL42
  GCM10027618_85330 [BGA23316.1]
PLnc
  GCM10027618_76920 (fragment) [BGA22475.1]
  GCM10027618_43740 [BGA19157.1]
  GCM10027618_49480 [BGA19731.1]
CE1
  GCM10027618_87070 [BGA23490.1]
  GCM10027618_84800 [BGA23263.1]
CE1+CBM2
  GCM10027618_97580 [BGA24541.1]
CE2
  GCM10027618_84710 [BGA23254.1]
CE3+CBM13
  GCM10027618_35920 [BGA18375.1]
CE3+CBM2
  GCM10027618_97510 [BGA24534.1]
CE3+GH5+CBM2
  GCM10027618_85560 [BGA23339.1]
CE4
  GCM10027618_07670 [BGA15550.1]
CE4+GT2
  GCM10027618_67500 [BGA21533.1]
  GCM10027618_38160 [BGA18599.1]
CE7
  GCM10027618_05880 [BGA15371.1]
  GCM10027618_85420 (Axea_1) [BGA23325.1]
  GCM10027618_97910 (Axea_2) [BGA24574.1]
CE9
  GCM10027618_52320 (Naga_2) [BGA20015.1]
  GCM10027618_44490 (Naga_1) [BGA19232.1]
CE12
  GCM10027618_84780 [BGA23261.1]
CE14
  GCM10027618_56370 (McA) [BGA20420.1]
  GCM10027618_57180 (MshB) [BGA20501.1]
  GCM10027618_77460 [BGA22529.1]
CEnc
  GCM10027618_85430 [BGA23326.1]
CEnc+CBM13
  GCM10027618_97620 [BGA24545.1]
AA10
  GCM10027618_76790 (fragment) [BGA22462.1]
  GCM10027618_82340 (fragment) [BGA23017.1]
  GCM10027618_10990 [BGA15882.1]
AA10+CBM12
  GCM10027618_34680 [BGA18251.1]
AA10+CBM2
  GCM10027618_86030 [BGA23386.1]
  GCM10027618_97670 [BGA24550.1]
CBM2
  GCM10027618_38800 [BGA18663.1]
  GCM10027618_86080 [BGA23391.1]
  GCM10027618_25080 [BGA17291.1]
  GCM10027618_08150 [BGA15598.1]
  GCM10027618_97610 [BGA24544.1]
  GCM10027618_97950 [BGA24578.1]
  GCM10027618_85930 [BGA23376.1]
  GCM10027618_09090 [BGA15692.1]
CBM2+CBM2+GH18
  GCM10027618_43320 [BGA19115.1]
CBM2+CE2
  GCM10027618_97690 [BGA24552.1]
CBM2+GH10
  GCM10027618_86050 [BGA23388.1]
CBM2+GH18
  GCM10027618_11620 [BGA15945.1]
  GCM10027618_35110 [BGA18294.1]
  GCM10027618_81330 [BGA22916.1]
CBM2+GH43+CBM91
  GCM10027618_97480 [BGA24531.1]
CBM2+GH48
  GCM10027618_97680 [BGA24551.1]
  GCM10027618_86020 [BGA23385.1]
CBM2+GH5
  GCM10027618_87840 [BGA23567.1]
CBM2+GH5+CBM46
  GCM10027618_97810 [BGA24564.1]
  GCM10027618_97220 [BGA24505.1]
CBM2+GH6
  GCM10027618_97650 [BGA24548.1]
  GCM10027618_86040 [BGA23387.1]
CBM2+GH62
  GCM10027618_97500 [BGA24533.1]
CBM3+GHnc
  GCM10027618_01230 [BGA14906.1]
CBM4+GH9+CBM2
  GCM10027618_97430 [BGA24526.1]
CBM6+CBM13
  GCM10027618_91470 [BGA23930.1]
  GCM10027618_91530 [BGA23936.1]
CBM12+CBM12+GH19
  GCM10027618_76870 [BGA22470.1]
CBM13
  GCM10027618_88000 [BGA23583.1]
  GCM10027618_60960 [BGA20879.1]
  GCM10027618_03120 [BGA15095.1]
  GCM10027618_18900 [BGA16673.1]
  GCM10027618_71110 [BGA21894.1]
  GCM10027618_34300 [BGA18213.1]
  GCM10027618_97960 [BGA24579.1]
  GCM10027618_97630 [BGA24546.1]
  GCM10027618_74670 [BGA22250.1]
  GCM10027618_00710 [BGA14854.1]
  GCM10027618_28540 [BGA17637.1]
  GCM10027618_76780 [BGA22461.1]
  GCM10027618_30660 [BGA17849.1]
  GCM10027618_91480 [BGA23931.1]
CBM13+CBM13
  GCM10027618_49190 [BGA19702.1]
CBM13+GH141
  GCM10027618_97540 [BGA24537.1]
CBM13+GH29
  GCM10027618_87170 [BGA23500.1]
CBM13+GH55
  GCM10027618_81390 [BGA22922.1]
CBM13+GH62
  GCM10027618_91390 [BGA23922.1]
  GCM10027618_87820 [BGA23565.1]
  GCM10027618_87160 [BGA23499.1]
  GCM10027618_60580 [BGA20841.1]
CBM16+GH18
  GCM10027618_66580 [BGA21441.1]
CBM32
  GCM10027618_81610 [BGA22944.1]
  GCM10027618_21470 [BGA16930.1]
  GCM10027618_85500 [BGA23333.1]
  GCM10027618_64180 [BGA21201.1]
  GCM10027618_54500 [BGA20233.1]
CBM32+CBM32+GH87
  GCM10027618_07430 [BGA15526.1]
  GCM10027618_07440 [BGA15527.1]
CBM32+CBM35+CBM35+GH29
  GCM10027618_81290 [BGA22912.1]
CBM32+CBMnc+GH2
  GCM10027618_04820 [BGA15265.1]
CBM32+GH8
  GCM10027618_10150 [BGA15798.1]
CBM32+GH92+CBMnc
  GCM10027618_32760 [BGA18059.1]
CBM32+PL7
  GCM10027618_26260 [BGA17409.1]
CBM35+CBM35
  GCM10027618_15460 [BGA16329.1]
CBM35+CBM35+GH31
  GCM10027618_02880 [BGA15071.1]
CBM35+GH5
  GCM10027618_78180 [BGA22601.1]
CBM38
  GCM10027618_82790 (fragment) [BGA23062.1]
CBM47
  GCM10027618_18390 [BGA16622.1]
CBM48+GH13
  GCM10027618_31620 (GlgB) [BGA17945.1]
  GCM10027618_31510 (Glgx_2) [BGA17934.1]
  GCM10027618_13710 (Glgx_1) [BGA16154.1]
  GCM10027618_13660 (TreZ) [BGA16149.1]
CBM50
  GCM10027618_93970 [BGA24180.1]
  GCM10027618_83850 [BGA23168.1]
  GCM10027618_21770 [BGA16960.1]
CBM56+GH55
  GCM10027618_19090 [BGA16692.1]
CBM63
  GCM10027618_84720 [BGA23255.1]
CBM67+GH78
  GCM10027618_85640 [BGA23347.1]
CBMnc
  GCM10027618_55550 [BGA20338.1]
  GCM10027618_21840 [BGA16967.1]
  GCM10027618_17370 [BGA16520.1]
  GCM10027618_89720 [BGA23755.1]
  GCM10027618_58570 [BGA20640.1]